# Chromatin organisation > DNA methylation > cytosine methylation reader activities > methylation reader (MBD1-4/12)

Organism: Triticum turgidum
Source: MapMan bin assignment (PLAZA 5.0)

Genes assigned to this bin (11):
TRITD5Bv1G153860, TRITD7Av1G096360, TRITD7Bv1G064570, TRITD1Av1G161380, TRITD5Av1G162070, TRITD7Bv1G064460, TRITD7Av1G096350, TRITD1Av1G161350, TRITD7Av1G225500, TRITD7Bv1G172690, TRITD1Bv1G148010

Identifier: 12.5.4.1
Parent bin: Chromatin organisation > DNA methylation > cytosine methylation reader activities
